One subsystem of EMBL GEMs Acidovorax wautersii DSM 27981, a genome-scale metabolic model of Acidovorax wautersii DSM 27981: 13 reactions and 17 genes.
The model file names no subsystems; reactions are grouped by the subsystem or pathway that their identifiers have in BiGG, VMH, KEGG or MetaCyc, so a group may be only a fragment of its pathway.

- L-Aspartate 4-semialdehyde + Nicotinamide adenine dinucleotide phosphate + Phosphate <-> 4-Phospho-L-aspartate + H+ + Nicotinamide adenine dinucleotide phosphate - reduced in the cytosol. Aspartate-semialdehyde dehydrogenase (EC 1.2.1.11), encoded by WP_092939184.1.
- L-Aspartate + ATP <-> 4-Phospho-L-aspartate + ADP in the cytosol. Aspartate kinase (EC 2.7.2.4), encoded by WP_092939168.1.
- L-Allo-threonine + Nicotinamide adenine dinucleotide phosphate <-> L-2-Amino-3-oxobutanoate + H+ + Nicotinamide adenine dinucleotide phosphate - reduced in the cytosol. L-allo-threonine dehydrogenase (EC 1.1.1.381), encoded by WP_092937545.1.
- L-Aspartate 4-semialdehyde + Pyruvate -> 2,3-Dihydrodipicolinate + H+ + 2 H2O in the cytosol. Dihydrodipicolinate synthase, encoded by WP_092936556.1 or WP_092939134.1 or WP_092939733.1.
- 2,3-Dihydrodipicolinate + H+ + Nicotinamide adenine dinucleotide phosphate - reduced -> Nicotinamide adenine dinucleotide phosphate + 2,3,4,5-Tetrahydrodipicolinate in the cytosol. Dihydrodipicolinate reductase (NADPH) (EC 1.3.1.26), encoded by WP_092941023.1.
- H2O + Succinyl-CoA + 2,3,4,5-Tetrahydrodipicolinate -> Coenzyme A + N-Succinyl-2-L-amino-6-oxoheptanedioate in the cytosol. Tetrahydrodipicolinate succinylase (EC 2.3.1.117), encoded by WP_092939080.1 or WP_092939431.1.
- 2-Oxoglutarate + N-Succinyl-LL-2,6-diaminoheptanedioate <-> L-Glutamate + N-Succinyl-2-L-amino-6-oxoheptanedioate in the cytosol. Succinyldiaminopimelate transaminase (EC 2.6.1.17), encoded by WP_092939430.1.
- ATP + L-Homoserine -> ADP + H+ + O-Phospho-L-homoserine in the cytosol. Homoserine kinase (EC 2.7.1.39), encoded by WP_092941914.1.
- H2O + O-Phospho-L-homoserine -> Phosphate + L-Threonine in the cytosol. Threonine synthase (EC 4.2.3.1), encoded by WP_092939138.1.
- H2O + N-Succinyl-LL-2,6-diaminoheptanedioate -> LL-2,6-Diaminoheptanedioate + Succinate in the cytosol. Succinyl-diaminopimelate desuccinylase (EC 3.5.1.18), encoded by WP_092939433.1 or WP_092939696.1.
- LL-2,6-Diaminoheptanedioate <-> Meso-2,6-Diaminoheptanedioate in the cytosol. Diaminopimelate epimerase (EC 5.1.1.7), encoded by WP_092939867.1.
- Meso-2,6-Diaminoheptanedioate + H+ -> CO2 + L-Lysine in the cytosol. Diaminopimelate decarboxylase (EC 4.1.1.20), encoded by WP_092940501.1.
- H+ + L-Lysine -> 1,5-Diaminopentane + CO2 in the cytosol. Lysine decarboxylase (EC 4.1.1.18), encoded by WP_092936504.1.

Genes: WP_092939184.1, WP_092939168.1, WP_092937545.1, WP_092940501.1, WP_092939867.1, WP_092941023.1, WP_092936556.1, WP_092939134.1, WP_092939733.1, WP_092941914.1, WP_092936504.1, WP_092939433.1, WP_092939696.1, WP_092939430.1, WP_092939080.1, WP_092939431.1, WP_092939138.1

Subsystem: Threonine and Lysine Metabolism